Exchange and demand reactions in Lutibacter agarilyticus DSM 29150
Subsystem of EMBL GEMs Lutibacter agarilyticus DSM 29150, a genome-scale metabolic model of Lutibacter agarilyticus DSM 29150. It holds 153 reactions.

Boundary reactions, extracellular space, both ways: D-Glucose; H2O; 1,4-alpha-D-glucan; H+; 2-Phosphoglycolate; 3,4-Dihydroxybenzoate; L-Leucine; 3-Methylbutanoic acid; 3-Oxoadipate; 4-Aminobenzoate; 4-Hydroxybenzoate; L-Alanine; Chloride; L-alanine-D-glutamate-meso-2,6-diaminoheptanedioate-D-alanine; 6-Phospho-D-gluconate; L-Arabinose; 4-Aminobutanoate; Acetaldehyde; Acetate; Phosphate; Adenosine; Ammonium; Adenine; L-Malate; D-Alanyl-D-alanine; L-Cysteine; D-Alanine; L-Glutamine; L-Arginine; Cys-Gly; Maltose; Amylose (n=300 repeat units, alpha-1,4-glc); Fe3+; L-Lysine; Ornithine; L-Aspartate; Arsenite; Arsenate; Potassium; L-Proline; Methanol; Butanol; Butyrate (n-C4:0); Benzoate; Calcium; Choline sulfate; Citrate; Magnesium; Mn2+; Co2+; Zinc; Succinate; Formate; CO2; Cytosine; Cu2+; O2; L-Glutamate; Cytidine; Diacetyl; Deoxyadenosine; Deoxycytidine; Dihydroxyacetone; Dimethyl sulfide; Dimethyl sulfoxide; Deoxyribose; Deoxyuridine; D-Galacturonate; Ethanol; H2; Fe2+; Enterochelin; Fe-enterobactin; D-Fructose; L-Fucose; Fumarate; Sn-Glycero-3-phosphoethanolamine; Alpha-D-Galactose 1-phosphate; D-Galactose; D-Galactonate; D-Galactarate; Galactomannan(n=4 repeat units mannose, alpha-1,4 man); Galactomannan (n=600 repeat units mannose, alpha-1,4 man); Galactomannan(n=6 repeat units mannose, alpha-1,4 man); Galactitol; Reduced glutathione; D-Glucuronate; Beta-1,3/1,4-glucan (Barley, n=6, Glc beta1->3,4 Glc); Beta-1,3/1,4-glucan (Barley, n=4, Glc beta1->3,4 Glc); D-Glyceraldehyde; Glycine betaine; Glycolate; Glycogen (n=1500 repeat units) (glc alpha 1,4/6 glc); Glycerol; 4-Amino-4-deoxy-L-arabinose modified core oligosaccharide lipid A (G. metallireducens, variant 2); Oxidized glutathione; Hydrogen peroxide; Guanine; Hydrogen sulfide; 4-Hydroxyphenylacetate; Hypoxanthine; Hexanoate (n-C6:0); Isobutyrate; L-Isoleucine; Myo-Inositol; KDO(2)-lipid IV(A); Lactose; L-alanine-L-glutamate; L-Lactate; Laminaribiose; Laminarin (n=30 repeat units, beta -1,3 glc); Maltoheptaose; D-Mannose; Mannotetraose; Melibiose; Undecaprenyl diphosphate; Nitrogen; NMN; Nitrite; Nitrate; Nitric oxide; Uridine; Phenylacetic acid; Propionate (n-C3:0); L-Prolinylglycine; Putrescine; Pyruvate; UDPglucose; Sulfate; L-Valine; Urea; D-Ribose; L-Rhamnose; D-Sorbitol; Sulfur; D-tartrate; Thymidine; Toluene; Trehalose; Undecaprenyl phosphate; Uracil; Xanthine; Xylan (12 backbone units, 3 glcur side chain); Xylan (4 backbone units, 1 glcur side chain); Xylan (8 backbone units, 2 glcur side chain); Xylotriose; D-Xylose; Xylobiose.

Boundary reactions, cytosol, leaves the system: P-Cresol; 5'-deoxyribose; Heme O; Lipoate (protein bound); Siroheme.